# Butanoate metabolism - Lynx rufus (bobcat)
KEGG pathway lruf00650
Organism: Lynx rufus (bobcat) (Eukaryotes > Animals > Mammals > Carnivora)
The steps and any description are KEGG's general ones. This genome's genes are matched to them by orthology.
Class: Metabolism > Carbohydrate metabolism

GABA (gamma-Aminobutyrate) shunt (module M00027, complete in this genome):
1) L-Glutamate => 4-Aminobutanoate. L-Glutamate <=> 4-Aminobutanoate + CO2 (R00261, EC 4.1.1.15). Catalysed by glutamate decarboxylase: GAD2 (124502113), GAD1 (124515638), 124517024.
2) 4-Aminobutanoate <=> Succinate semialdehyde. 4-Aminobutanoate + 2-Oxoglutarate <=> Succinate semialdehyde + L-Glutamate (R01648, EC 2.6.1.19). Catalysed by 4-aminobutyrate aminotransferase / (S)-3-amino-2-methylpropionate transaminase: ABAT (124518059).
3) Succinate semialdehyde => Succinate. Succinate semialdehyde + NAD+ + H2O <=> Succinate + NADH + H+ (R00713, EC 1.2.1.24). Catalysed by succinate-semialdehyde dehydrogenase: ALDH5A1 (124528759).

Ketone body biosynthesis, acetyl-CoA => acetoacetate/3-hydroxybutyrate/acetone (module M00088, partly present):
1) Acetyl-CoA <=> Acetoacetyl-CoA. 2 Acetyl-CoA <=> CoA + Acetoacetyl-CoA (R00238, EC 2.3.1.9). Catalysed by acetyl-CoA C-acetyltransferase: ACAT1 (124505418), ACAT2 (124528543).
2) Acetoacetyl-CoA + Acetyl-CoA => (S)-3-Hydroxy-3-methylglutaryl-CoA. (S)-3-Hydroxy-3-methylglutaryl-CoA + CoA <=> Acetyl-CoA + H2O + Acetoacetyl-CoA (R01978, EC 2.3.3.10). Catalysed by hydroxymethylglutaryl-CoA synthase: HMGCS2 (124516446), HMGCS1 (124521824).
3) (S)-3-Hydroxy-3-methylglutaryl-CoA => Acetoacetate + Acetyl-CoA. (S)-3-Hydroxy-3-methylglutaryl-CoA <=> Acetyl-CoA + Acetoacetate (R01360, EC 4.1.3.4). Catalysed by hydroxymethylglutaryl-CoA lyase: HMGCL (124515481), HMGCLL1 (124529312).
4) Acetoacetate <=> (R)-3-Hydroxybutanoate. (R)-3-Hydroxybutanoate + NAD+ <=> Acetoacetate + NADH + H+ (R01361, EC 1.1.1.30). Catalysed by 3-hydroxybutyrate dehydrogenase: BDH1 (124526149).
5) From the product of step 3: Acetoacetate => Acetone. Reaction R01366. No gene is listed for this step.

Further reactions:
- Acetoacetate <=> Acetoacetyl-CoA. Succinyl-CoA + Acetoacetate <=> Succinate + Acetoacetyl-CoA (R00410, EC 2.8.3.5). Catalysed by 3-oxoacid CoA-transferase: OXCT2 (124515795), 124515805, OXCT1 (124521927).
- Acetoacetate => Acetoacetyl-CoA. ATP + Acetoacetate + CoA <=> AMP + Diphosphate + Acetoacetyl-CoA (R01357, EC 6.2.1.16). Catalysed by acetoacetyl-CoA synthetase: AACS (124522024).
- Butanoyl-CoA => Crotonoyl-CoA. Butanoyl-CoA + FAD <=> FADH2 + Crotonoyl-CoA (R01175, EC 1.3.8.1). Catalysed by butyryl-CoA dehydrogenase: ACADS (124518395).
- Butanoic acid => Butanoyl-CoA. ATP + Butanoic acid + CoA <=> AMP + Diphosphate + Butanoyl-CoA (R01176, EC 6.2.1.2). Catalysed by medium-chain acyl-CoA synthetase: ACSM3 (124517806), ACSM5 (124517845), 124518026; medium-chain acyl-CoA ligase / lipoate-activating enzyme: 124517964.
- Crotonoyl-CoA <=> (S)-3-Hydroxybutanoyl-CoA. (S)-3-Hydroxybutanoyl-CoA <=> Crotonoyl-CoA + H2O (R03026, EC 4.2.1.17). Catalysed by enoyl-CoA hydratase: ECHS1 (124507259); enoyl-CoA hydratase / 3-hydroxyacyl-CoA dehydrogenase / 3,2-trans-enoyl-CoA isomerase: EHHADH (124526811); enoyl-CoA hydratase / long-chain 3-hydroxyacyl-CoA dehydrogenase: HADHA (124503524).
- (S)-3-Hydroxybutanoyl-CoA <=> Acetoacetyl-CoA. (S)-3-Hydroxybutanoyl-CoA + NAD+ <=> Acetoacetyl-CoA + NADH + H+ (R01975, EC 1.1.1.35). Catalysed by 3-hydroxyacyl-CoA dehydrogenase: HADH (124520906); enoyl-CoA hydratase / 3-hydroxyacyl-CoA dehydrogenase / 3,2-trans-enoyl-CoA isomerase: EHHADH.
- 2-Oxoglutarate => 2-Hydroxyglutarate. 2-Hydroxyglutarate + FAD <=> 2-Oxoglutarate + FADH2 (R03534, EC 1.1.99.2). Catalysed by 2-hydroxyglutarate dehydrogenase: L2HGDH (124512208).

Compounds on the reference map, across all species:
Pyruvate; Acetyl-CoA; L-Glutamate; 2-Oxoglutarate; Succinate; Succinyl-CoA; Fumarate; Methanol; Butanoyl-CoA; Acetoacetate; Acetone; Succinate semialdehyde; Butanoic acid; Acetoacetyl-CoA; 4-Aminobutanoate; (S)-3-Hydroxy-3-methylglutaryl-CoA; (R)-Malate; Diacetyl; (R)-Acetoin; Crotonoyl-CoA; 4-Hydroxybutanoic acid; (R)-3-Hydroxybutanoate; (S)-3-Hydroxybutanoyl-CoA; Maleic acid; Butanal; (S)-Acetoin; Propan-2-ol; Vinylacetyl-CoA; Glutaconyl-1-CoA; Butanoylphosphate; 2-Hydroxyglutarate; (R,R)-Butane-2,3-diol; (S,S)-Butane-2,3-diol; 2-Hydroxyglutaryl-CoA; (R)-3-Hydroxybutanoyl-CoA; (R)-3-((R)-3-Hydroxybutanoyloxy)butanoate; (S)-2-Acetolactate; 1-Butanol; Poly-beta-hydroxybutyrate; 3-Butynoate; 3-Butyn-1-al; 3-Butyn-1-ol; 4-Hydroxybutyryl-CoA; Methyl acetate; meso-2,3-Butanediol; Propane; Butane

Modules complete in this genome:
- GABA (gamma-Aminobutyrate) shunt (M00027)

Related pathways:
- Glycolysis / Gluconeogenesis; Citrate cycle (TCA cycle); Alanine, aspartate and glutamate metabolism; Arginine and proline metabolism; Pyruvate metabolism; Vitamin B6 metabolism
